# Flagellar assembly - Haemophilus seminalis
KEGG pathway hsem02040
Organism: Haemophilus seminalis (Prokaryotes > Bacteria > other Gammaproteobacteria > Haemophilus)
Projected from a reference pathway through KEGG orthologs, so not all of it need apply to this organism.
Class: Cellular Processes > Cell motility

## Genes
L3077_03320: amino acid ABC transporter substrate-binding protein [K02424]
rpoD (L3077_02605): RNA polymerase sigma factor RpoD [K03086]
